MapMan bin: Chromatin organisation > nucleosome remodeling > other chromatin remodeling activities > SMARCAL1-like group
Species: Prasinoderma coloniale
Database: MapMan bin assignment (PLAZA 5.0)
Identifier: 12.4.8.4
Parent bin: Chromatin organisation > nucleosome remodeling > other chromatin remodeling activities
Child terms with annotated genes: Chromatin organisation > nucleosome remodeling > other chromatin remodeling activities > SMARCAL1-like group > chromatin remodeling factor (SMARCAL1) (1)

Chromatin organisation > nucleosome remodeling > other chromatin remodeling activities > SMARCAL1-like group > chromatin remodeling factor (SMARCAL1) (1):
PRCOL_00003770
